pyrimidine ribonucleosides salvage II

Organism: Thellungiella parvula
Source: TparvulaCyc enzyme list, placed on PMN pathways by enzyme name (computationally predicted pathway/genome database)

Reaction steps:
1. H+ + H2O + cytidine => uridine + ammonium (EC 3.5.4.5; CYTIDEAM2-RXN)
   enzyme: cytidine deaminase, encoded by TP3G32950, TP7G27420, TP7G27430
2. uridine + H2O => D-ribofuranose + uracil (EC 3.2.2.3; URIDINE-NUCLEOSIDASE-RXN)
   enzyme: uridine nucleosidase, encoded by TP4G18550

Genes (4): TP3G32950, TP7G27420, TP7G27430, TP4G18550

Identifier: PWY-6556
Pathway class: Pyrimidine Nucleotide Salvage; Pyrimidine Ribonucleoside Degradation
Part of: superpathway of pyrimidine ribonucleosides salvage
Evidence in the reference record: experimental

Summary (from the reference record of this pathway):
In plants, the pyrimidine nucleoside cytidine is first deaminated by cytidine deaminase to uridine [PMID 10024464, 10469156]. Uridine, also a pyrimidine nucleoside, is hydrolyzed by uridine nucleosidase to free the pyrimidine base uracil by removal of the sugar ribose group [PMID 19293370]. Both uracil and uridine can be scavenged to pyrimidine nucleotide via a salvage pathway. Alternatively, uracil can be further degraded to beta-alanine by releasing NH3 and CO2 in a three step reductive pathway (uracil degradation II (reductive)). Beta-alanine is a precursor of pentothenate and coenzyme A. In contrast, in E. coli and mammals, uridine is converted by uridine phosphorylase to the free uracil base and a phosphorylated ribose (pyrimidine ribonucleosides degradation I).
